4 hydroxyphenylacetate catabolism in Microbacterium sediminis YLB 01
Subsystem of EMBL GEMs Microbacterium sediminis YLB 01, a genome-scale metabolic model of Microbacterium sediminis YLB 01. It holds 5 reactions and 1 gene.
The model file names no subsystems; reactions are grouped by the subsystem or pathway that their identifiers have in BiGG, VMH, KEGG or MetaCyc, so a group may be only a fragment of its pathway.

- Flavin adenine dinucleotide reduced + O2 + 4-Hydroxyphenylacetate → Flavin adenine dinucleotide oxidized + H2O + 3-4-Dihydroxyphenylacetate in the cytosol. 4 hydroxyphenylacetate 3 monooxygenase FADH2 (EC 1.14.14.9), no gene assigned.
- O2 + 3-4-Dihydroxyphenylacetate → H+ + 2-Hydroxy-5-carboxymethylmuconate-Semialdehyde in the cytosol. 3 4 dihydroxyphenylacetate 2 3 dioxygenase (EC 1.13.11.15), no gene assigned.
- H+ + 5-Carboxy-2-oxohept-3-enedioate → CO2 + 2-Hydroxyhepta-2-4-dienedioate in the cytosol. 5 carboxy 2 oxohept 3 enedioate decarboxylation, encoded by WP_067026185.1.
- H2O + 2-Hydroxyhepta-2-4-dienedioate → 4-Hydroxy-2-ketopimelate in the cytosol. 2hh24dd hydratase, no gene assigned.
- 4-Hydroxy-2-ketopimelate → Pyruvate + Succinic semialdehyde in the cytosol. 4h2kpi Lyase (EC 4.1.2.52), no gene assigned.